# Starch and sucrose metabolism - Desulfobaculum bizertense
KEGG pathway pbiz00500
Organism: Desulfobaculum bizertense (Prokaryotes > Bacteria > Thermodesulfobacteriota > Desulfobaculum)
The steps and any description are KEGG's general ones. This genome's genes are matched to them by orthology.
Class: Metabolism > Carbohydrate metabolism

Glycogen biosynthesis, glucose-1P => glycogen/starch (module M00854, partly present):
1) D-Glucose 1-phosphate => UDP-glucose. UTP + D-Glucose 1-phosphate <=> Diphosphate + UDP-glucose (R00289, EC 2.7.7.9). Catalysed by UTP--glucose-1-phosphate uridylyltransferase: galU (LWC08_00470).
2) UDP-glucose => Amylose. Reaction R00292. No gene is listed for this step.
3) From the substrate of step 1: D-Glucose 1-phosphate => ADP-glucose. Reaction R00948. No gene is listed for this step.
4) ADP-glucose => Amylose. ADP-glucose + Amylose <=> ADP + Amylose (R02421, EC 2.4.1.21). Catalysed by starch synthase: glgA (LWC08_05985).
5) Amylose <=> Starch (R02110, EC 2.4.1.18). Catalysed by 1,4-alpha-glucan branching enzyme: glgB (LWC08_13350).

Glycogen degradation, glycogen => glucose-6P (module M00855, partly present):
1) Starch => D-Glucose 1-phosphate. Starch + Orthophosphate <=> Amylose + D-Glucose 1-phosphate (R02111, EC 2.4.1.1). Catalysed by glycogen phosphorylase: glgP (LWC08_06090); 4-alpha-glucanotransferase: malQ (LWC08_12270), malQ (LWC08_13355).
2) D-Glucose 1-phosphate <=> D-Glucose 6-phosphate (R08639, EC 5.4.2.2). Catalysed by phosphomannomutase / phosphoglucomutase: LWC08_13860.

Further reactions:
* D-Glucose => D-Glucose 6-phosphate. ATP + D-Glucose <=> ADP + D-Glucose 6-phosphate (R00299, EC 2.7.1.2). Catalysed by glucokinase: LWC08_00510.
* D-Glucose + ADP-glucose => alpha,alpha-Trehalose. ADP-glucose + D-Glucose <=> alpha,alpha-Trehalose + ADP (R08946, EC 2.4.1.245). Catalysed by trehalose synthase: LWC08_00945.
* D-Glucose + UDP-glucose => alpha,alpha-Trehalose. UDP-glucose + D-Glucose <=> alpha,alpha-Trehalose + UDP (R11306, EC 2.4.1.245). Catalysed by trehalose synthase: LWC08_00945.
* D-Glucose 6-phosphate <=> D-Fructose 6-phosphate (R00771, EC 5.3.1.9). Catalysed by glucose-6-phosphate isomerase: pgi (LWC08_14665).
* UDP-glucose + D-Glucose 6-phosphate => alpha,alpha'-Trehalose 6-phosphate. UDP-glucose + alpha-D-Glucose 6-phosphate <=> UDP + alpha,alpha'-Trehalose 6-phosphate (R02737, EC 2.4.1.15). Catalysed by trehalose 6-phosphate synthase: LWC08_04900.
* Starch <=> Dextrin + Maltose (R02112, EC 3.2.1.1). Catalysed by maltose alpha-D-glucosyltransferase / alpha-amylase: treS (LWC08_12275).
* Maltose <=> alpha,alpha-Trehalose (R01557, EC 5.4.99.16). Catalysed by maltose alpha-D-glucosyltransferase / alpha-amylase: treS.
* Maltose => D-Glucose + Amylose. Amylose + n D-Glucose <=> n Maltose (R05196, EC 2.4.1.25). Catalysed by 4-alpha-glucanotransferase: malQ.
* Maltodextrin => Maltose. Maltodextrin + H2O <=> Maltose (R11262, EC 3.2.1.1). Catalysed by maltose alpha-D-glucosyltransferase / alpha-amylase: treS.
